Organism: Rattus norvegicus (translated from human by orthology)
Evidence: text mining, prediction, high-throughput screens or automatic expansion of pathway diagrams; not curated as such by hand

Text-mined or predicted regulation:
1. Transcription factors without a cited paper, each regulates transcription of [this gene product]: A0A8I5ZMQ8, E2f4, Ets1, Gata3, Prdm14 [PAZAR, DoRothEA confidence D]; Foxa1 [HOCOMOCO, JASPAR, PAZAR, DoRothEA confidence C]; Foxp1 [JASPAR, PAZAR, DoRothEA confidence C]; Nfkb1, Sp2, Tfap2a [ENCODE-proximal]; Tcf7 [ReMap, DoRothEA confidence D]; Tfap2c [ENCODE-proximal, PAZAR, DoRothEA confidence D]

Target: Arl14ep
Identifier: Q5FVK8
Protein name: ARL14 effector protein